Protein sumoylation in Pelusios castaneus

Class: Protein modification. Proteins placed by automatic annotation (unreviewed entries).

Other members. Genes: ENSPCEG00000001129.1 (A0A8C8R7Y5), ENSPCEG00000001735.1 (A0A8C8RA52), ENSPCEG00000005322.1 (A0A8C8RJB6), ENSPCEG00000011066.1 (A0A8C8S4M4), ENSPCEG00000017606.1 (A0A8C8SQN1), ENSPCEG00000019000.1 (A0A8C8ST37)
